# Ubiquinone and other terpenoid-quinone biosynthesis - Pollutimonas thiosulfatoxidans
KEGG pathway pus00130
Organism: Pollutimonas thiosulfatoxidans (Prokaryotes > Bacteria > Betaproteobacteria > Pollutimonas)
Genes are placed on KEGG's reference pathway by orthology. The organism may not use every step.
Only part of this genome's gene assignments is listed here.
Class: Metabolism > Metabolism of cofactors and vitamins

[Reactions]
- 2-Methoxy-6-all-trans-polyprenyl-1,4-benzoquinol => 5-Methoxy-2-methyl-3-(all-trans-polyprenyl)benzene-1,4-diol. S-Adenosyl-L-methionine + 2-Methoxy-6-all-trans-polyprenyl-1,4-benzoquinol <=> S-Adenosyl-L-homocysteine + 5-Methoxy-2-methyl-3-(all-trans-polyprenyl)benzene-1,4-diol (R09737, EC 2.1.1.201). Catalysed by demethylmenaquinone methyltransferase / 2-methoxy-6-polyprenyl-1,4-benzoquinol methylase: CKA81_16050.
- Demethylmenaquinol => Menaquinol. Demethylmenaquinol + S-Adenosyl-L-methionine <=> Menaquinol + S-Adenosyl-L-homocysteine (R09736, EC 2.1.1.163). Catalysed by demethylmenaquinone methyltransferase / 2-methoxy-6-polyprenyl-1,4-benzoquinol methylase: CKA81_16050.
- Chorismate <=> 4-Hydroxybenzoate. 4-Hydroxybenzoate + Pyruvate <=> Chorismate (R01302, EC 4.1.3.40). Catalysed by chorismate lyase: CKA81_06370.
- 3-(4-Hydroxyphenyl)pyruvate => Homogentisate. 3-(4-Hydroxyphenyl)pyruvate + Oxygen <=> Homogentisate + CO2 (R02521, EC 1.13.11.27). Catalysed by 4-hydroxyphenylpyruvate dioxygenase: hppD (CKA81_09825).
- 2-Polyprenyl-6-methoxy-1,4-benzoquinone + S-Adenosyl-L-methionine <=> 2-Polyprenyl-3-methyl-6-methoxy-1,4-benzoquinone + S-Adenosyl-L-homocysteine (R08774). Catalysed by demethylmenaquinone methyltransferase / 2-methoxy-6-polyprenyl-1,4-benzoquinol methylase: CKA81_16050.

[Modules complete in this genome]
- Ubiquinone biosynthesis, prokaryotes, chorismate (+ polyprenyl-PP) => ubiquinol (M00117)
